# Base excision repair - Brevibacillus agri
KEGG pathway bagr03410
Organism: Brevibacillus agri (Prokaryotes > Bacteria > Bacilli > Brevibacillus)
The steps and any description are KEGG's general ones. This genome's genes are matched to them by orthology.
Only part of this genome's gene assignments is listed here.
Class: Genetic Information Processing > Replication and repair

Genes:
  BA6348_06045: DNA-3-methyladenine glycosylase I [K01246; EC 3.2.2.20]
  BA6348_00960: DNA-3-methyladenine glycosylase [K01247; EC 3.2.2.21]
  mutY (BA6348_23770): A/G-specific adenine glycosylase [K03575; EC 3.2.2.31]
  BA6348_18050: mismatch-specific DNA-glycosylase [K03649; EC 3.2.2.28]
  recJ (BA6348_19580): single-stranded-DNA-specific exonuclease [K07462; EC 3.1.-.-]
  BA6348_04615: Fpg/Nei family DNA glycosylase [K10563; EC 3.2.2.23, 4.2.99.18]
  nth (BA6348_23625): endonuclease III [K10773; EC 3.2.2.-, 4.2.99.18]
